# Multi-process regulation > Rop-GTPase regulatory system > small GTPase (ROP)

Organism: Tarenaya hassleriana
Source: MapMan bin assignment (PLAZA 5.0)

Genes assigned to this bin (15):
- THA.LOC104806142
- THA.LOC104819645
- THA.LOC104821461
- THA.LOC104802503
- THA.LOC104812873
- THA.LOC104826530
- THA.LOC104809562
- THA.LOC104807368
- THA.LOC104821338
- THA.LOC104819172
- THA.LOC104807503
- THA.LOC104819743
- THA.LOC104811426
- THA.LOC104813784
- THA.LOC104820050

Identifier: 27.4.1
Parent bin: Multi-process regulation > Rop-GTPase regulatory system
